Organism: Fomitopsis schrenkii. Proteins placed by automatic annotation (unreviewed entries).

Sub-pathway: L-serine from 3-phospho-D-glycerate
Step 2 of 3: phosphoserine transaminase (EC 2.6.1.52). Genes: FOMPIDRAFT_1126374 (S8E013)
  O-phospho-L-serine + 2-oxoglutarate = 3-phosphooxypyruvate + L-glutamate [RHEA:14329]
  4-(phosphooxy)-L-threonine + 2-oxoglutarate = (R)-3-hydroxy-2-oxo-4-phosphooxybutanoate + L-glutamate [RHEA:16573]

Pathway: L-serine biosynthesis (amino-acid biosynthesis) in Fomitopsis schrenkii.
